S-adenosylmethioninamine biosynthesis in Eikenella halliae

Class: Amine and polyamine biosynthesis. Proteins placed by automatic annotation (unreviewed entries).

Sub-pathway: S-adenosylmethioninamine from S-adenosyl-L-methionine
Step 1 of 1: adenosylmethionine decarboxylase (EC 4.1.1.50). Genes: speH (A7Q00_03460, A0A1B6W0A0)
  S-adenosyl-L-methionine + H(+) = S-adenosyl 3-(methylsulfanyl)propylamine + CO2 [RHEA:15981]
